Organism: Homo sapiens
Evidence: text mining, prediction, high-throughput screens or automatic expansion of pathway diagrams; not curated as such by hand

Text-mined or predicted regulation:
- EGR1 (Early growth response protein 1) regulates transcription of [this gene product] [PAZAR, DoRothEA confidence D; PMID 20690147]
- Transcription factors without a cited paper, each regulates transcription of [this gene product]: CBX2 [ReMap, DoRothEA confidence D]; CEBPA, CTCF, E2F4, ESR1, FOS, FOXA1, HNF4A, MITF, SOX2, STAT1 [PAZAR, DoRothEA confidence D]

Target: RNF212
Identifier: Q495C1
Protein name: Probable E3 SUMO-protein ligase RNF212